# Ether lipid metabolism - Papilio polytes (common Mormon)
KEGG pathway ppot00565
Organism: Papilio polytes (common Mormon) (Eukaryotes > Animals > Insects > Lepidoptera)
Derived from the reference map by orthology, which does not show that the pathway is active here.
Class: Metabolism > Lipid metabolism

[Reactions]
* 1-(1-Alkenyl)-sn-glycero-3-phosphocholine => sn-Glycero-3-phosphocholine. 1-(1-Alkenyl)-sn-glycero-3-phosphocholine + H2O <=> Aldehyde + sn-Glycero-3-phosphocholine (R02745, EC 3.3.2.2). Catalysed by alkenylglycerophosphocholine hydrolase: 106107730.
* sn-Glycero-3-phosphoethanolamine => 1-(1-Alkenyl)-sn-glycero-3-phosphoethanolamine. 1-(1-Alkenyl)-sn-glycero-3-phosphoethanolamine + H2O <=> Aldehyde + sn-Glycero-3-phosphoethanolamine (R03415, EC 3.3.2.2). Catalysed by alkenylglycerophosphocholine hydrolase: 106107730.
* O-1-Alk-1-enyl-2-acyl-sn-glycero-3-phosphoethanolamine => 1-(1-Alkenyl)-sn-glycero-3-phosphoethanolamine. O-1-Alk-1-enyl-2-acyl-sn-glycero-3-phosphoethanolamine + H2O <=> 1-(1-Alkenyl)-sn-glycero-3-phosphoethanolamine + Carboxylate (R07379, EC 3.1.1.4). Catalysed by secretory phospholipase A2: 106102776, 106102902, 106103306, 106107748, 106110386, GXIVsPLA2 (106110740); phospholipase B1, membrane-associated: 106103538; calcium-independent phospholipase A2: iPLA2-VIA (106109842).
* O-1-Alk-1-enyl-2-acyl-sn-glycero-3-phosphoethanolamine <=> 1-Alkenyl-2-acylglycerol. O-1-Alk-1-enyl-2-acyl-sn-glycero-3-phosphoethanolamine + CMP <=> 1-Alkenyl-2-acylglycerol + CDP-ethanolamine (R07384, EC 2.7.8.1). Catalysed by ethanolaminephosphotransferase: 106106404, 106108301; choline/ethanolamine phosphotransferase: bbc (106104946).
* O-1-Alk-1-enyl-2-acyl-sn-glycero-3-phosphoethanolamine => 2-Acyl-1-(1-alkenyl)-sn-glycero-3-phosphate. O-1-Alk-1-enyl-2-acyl-sn-glycero-3-phosphoethanolamine + H2O <=> 2-Acyl-1-(1-alkenyl)-sn-glycero-3-phosphate + Ethanolamine (R07385, EC 3.1.4.4). Catalysed by phospholipase D1/2: Pld (106105657); phospholipase D3/4: 106105790.
* 1-Alkyl-2-acetyl-sn-glycerol => 2-Acetyl-1-alkyl-sn-glycero-3-phosphocholine. CDP-choline + 1-Alkyl-2-acetyl-sn-glycerol <=> CMP + 2-Acetyl-1-alkyl-sn-glycero-3-phosphocholine (R04321, EC 2.7.8.2). Catalysed by choline/ethanolamine phosphotransferase: bbc.
* 2-Acetyl-1-alkyl-sn-glycero-3-phosphocholine => 1-Organyl-2-lyso-sn-glycero-3-phosphocholine. 2-Acetyl-1-alkyl-sn-glycero-3-phosphocholine + H2O <=> 1-Organyl-2-lyso-sn-glycero-3-phosphocholine + Acetate (R04452, EC 3.1.1.47). Catalysed by platelet-activating factor acetylhydrolase IB subunit alpha: Lis-1 (106108598); platelet-activating factor acetylhydrolase IB subunit beta/gamma: Paf-AHalpha (106099517).
* 1-Organyl-2-lyso-sn-glycero-3-phosphocholine => 2-Acetyl-1-alkyl-sn-glycero-3-phosphocholine. Acetyl-CoA + 1-Organyl-2-lyso-sn-glycero-3-phosphocholine <=> CoA + 2-Acetyl-1-alkyl-sn-glycero-3-phosphocholine (R03437, EC 2.3.1.67). Catalysed by lysophosphatidylcholine acyltransferase / lyso-PAF acetyltransferase: LPCAT (106101668).
* 1-Organyl-2-lyso-sn-glycero-3-phosphocholine => 1-Radyl-2-acyl-sn-glycero-3-phosphocholine. Acyl-CoA + 1-Organyl-2-lyso-sn-glycero-3-phosphocholine <=> CoA + 1-Radyl-2-acyl-sn-glycero-3-phosphocholine (R03438, EC 2.3.1.23). Catalysed by lysophosphatidylcholine acyltransferase / lyso-PAF acetyltransferase: LPCAT.
* 1-Radyl-2-acyl-sn-glycero-3-phosphocholine => 1-Organyl-2-lyso-sn-glycero-3-phosphocholine. 1-Radyl-2-acyl-sn-glycero-3-phosphocholine + H2O <=> 1-Organyl-2-lyso-sn-glycero-3-phosphocholine + Carboxylate (R07387, EC 3.1.1.4). Catalysed by secretory phospholipase A2: 106102776, 106102902, 106103306, 106107748, 106110386, GXIVsPLA2; phospholipase B1, membrane-associated: 106103538; calcium-independent phospholipase A2: iPLA2-VIA.
* 2-Acyl-1-alkyl-sn-glycero-3-phosphate => 1-Alkyl-2-acylglycerol. 2-Acyl-1-alkyl-sn-glycero-3-phosphate + H2O <=> 1-Alkyl-2-acylglycerol + Orthophosphate (R04162, EC 3.1.3.4). Catalysed by phospholipid phosphatase: 106102275, 106102430, 106102528, 106102565, 106102568, 106102611.
* 1-Alkyl-2-acylglycerol => 1-Alkyl-2-acylglycerophosphoethanolamine. CDP-ethanolamine + 1-Alkyl-2-acylglycerol <=> CMP + 1-Alkyl-2-acylglycerophosphoethanolamine (R06364, EC 2.7.8.1). Catalysed by ethanolaminephosphotransferase: 106106404, 106108301; choline/ethanolamine phosphotransferase: bbc.
* 1-Alkyl-2-acylglycerophosphoethanolamine => O-1-Alk-1-enyl-2-acyl-sn-glycero-3-phosphoethanolamine. 1-Alkyl-2-acylglycerophosphoethanolamine + 2 Ferrocytochrome b5 + Oxygen + 2 H+ <=> O-1-Alk-1-enyl-2-acyl-sn-glycero-3-phosphoethanolamine + 2 Ferricytochrome b5 + 2 H2O (R04571, EC 1.14.19.77). Catalysed by plasmanylethanolamine desaturase: Kua (106099852).
* 1-Alkyl-2-acylglycerol => 1-Radyl-2-acyl-sn-glycero-3-phosphocholine. 1-Alkyl-2-acylglycerol + CDP-choline <=> 1-Radyl-2-acyl-sn-glycero-3-phosphocholine + CMP (R07389, EC 2.7.8.2). Catalysed by choline/ethanolamine phosphotransferase: bbc.
* Acylglycerone phosphate => O-Alkylglycerone phosphate. Acylglycerone phosphate + Long-chain alcohol <=> O-Alkylglycerone phosphate + Long-chain acid anion (R04311, EC 2.5.1.26). Catalysed by alkyldihydroxyacetonephosphate synthase: Agps (106107023).
